Organism: Gossypium hirsutum
Source: MapMan bin assignment (PLAZA 5.0)

Genes assigned to this bin (4):
Gohir.A07G082200, Gohir.A11G153000, Gohir.D07G088700, Gohir.D11G159800

MapMan bin: Vesicle trafficking > post-Golgi trafficking > clathrin coated vesicle (CCV) machinery > CCV accessory factor activities > clathrin assembly protein (AP180)
Identifier: 22.3.1.8.1
Parent bin: Vesicle trafficking > post-Golgi trafficking > clathrin coated vesicle (CCV) machinery > CCV accessory factor activities
